Glycogen degradation in Pantoea cypripedii

Class: Glycan degradation. Proteins placed by automatic annotation (unreviewed entries).

Other members. Genes: glgX (HA50_01020, A0A1X1EPU7)
